Cellular respiration > tricarboxylic acid cycle > succinate dehydrogenase complex > assembly > assembly factor (SDHAF4)
Aquilegia oxysepala, MapMan bin assignment (PLAZA 5.0)

Identifier: 2.3.6.2.2
Parent bin: Cellular respiration > tricarboxylic acid cycle > succinate dehydrogenase complex > assembly

Genes assigned to this bin (1):
- Aqoxy7G00103
